Alcoholic liver disease - Macaca nemestrina (pig-tailed macaque)
KEGG pathway mni04936
Organism: Macaca nemestrina (pig-tailed macaque) (Eukaryotes > Animals > Mammals > Primates)
Projected from a reference pathway through KEGG orthologs, so not all of it need apply to this organism.
Class: Human Diseases > Endocrine and metabolic disease

Alcoholic liver disease (ALD) refers to the damages to the liver and its functions due to alcohol overconsumption. It ranges from simple steatosis to steatohepatitis, cirrhosis, and even hepatocellular carcinoma. Alcohol consumption promotes liver inflammation by increasing the translocation of gut-derived endotoxins to the portal circulation and activating Kupffer cells to produce TNF-alpha through the LPS/Toll like receptor (TLR) 4 pathways. TNF-alpha induces hepatocellular damage. When alcohol intake is chronic and heavy, steatosis is caused via generation of acetaldehyde, reactive oxygen species (ROS) and ER stress. ROS inhibits key hepatic transcriptional regulators such as AMP-activated kinase (AMPK) and peroxisome proliferator-activated receptor alpha (PPAR-alpha), which are responsible for fatty acid oxidation and export via ACC and CPT-1. The blockade of AMPK also leads to overexpression of SREBP-1, resulting in an increase of de novo lipogenesis. Moreover, excessive intracellular ROS production induced by ethanol and its metabolite have a critical role in ethanol-induced apoptosis, which may be the critical process in the exacerbation of ALD. It is inferred that the apoptotic signal derived from ROS that was produced by NOX, is mainly transduced through the JNK and p38 MAPK pathways.

Interactions and regulation (reference wiring, genes placed by orthology)
- Key: -> activation, -| inhibition, => induced expression, =| repressed expression, --- binding, -+- dissociation, ..> indirect effect, -/- lost interaction, ... state change.
- C2 -> C3
- C3 -> C3AR1
- C3AR1 -> NFKB1/RELA (indirect effect)
- NFKB1/RELA -/- NFKBIA
- NFKB1/RELA => TNF; IL1B; IL6; IL12A/IL12B; CXCL8
- C4A -> C3
- C5 -> C5AR1
- C5AR1 -> NFKB1/RELA (indirect effect)
- CD14 -> TLR4
- TLR4 -> the complex of MYD88 + TIRAP
- Ethanol -> C1QA/C1QB/C1QC
- Ethanol -> IL17A (indirect effect)
- IL17A -> the complex of IL17RA + IL17RC
- the complex of IL17RA + IL17RC -> NFKBIA (indirect effect)
- the complex of LY96 + TLR4 -> TICAM1
- TICAM1 -> the complex of TRAF3 + TRAF6
- MYD88 -> the complex of IRAK1 + IRAK4
- the complex of IRAK1 + IRAK4 -> TRAF6
- TRAF6 -> the complex of MAP3K7 + TAB1 + TAB2
- the complex of MAP3K7 + TAB1 + TAB2 -> CHUK/IKBKB/105471007 [IKBKG] (phosphorylation)
- CHUK/IKBKB/105471007 [IKBKG] phosphorylates NFKBIA
- TRAF3 -> the complex of TBK1 + IKBKE
- the complex of TBK1 + IKBKE -> IRF3 (phosphorylation)
- IRF3 => IFNA21 group (IFNA21, IFNA8, IFNA6, 105498418 [IFNA], 105498425 [IFNA], 105498426 [IFNA], 105498430 [IFNA]); IFNB1
- NFKB1/RELA => CXCL1 group (CXCL1, 105471157 [CXCL1_2_3], 105477292 [CXCL1_2_3], 105477387 [CXCL1_2_3])
- FASLG -> STAMBPL1
- STAMBPL1 -> FADD
- FADD -> CASP8
- CASP8 -> CASP3/105492342 [CASP3]
- TNF -> TNFRSF1A
- TNFRSF1A -> the complex of FADD + TRADD; the complex of RIPK1 + TRADD
- TNFRSF1A -> SREBF1 (indirect effect)
- the complex of FADD + TRADD -> CASP8
- the complex of RIPK1 + TRADD -> the complex of MAP3K7 + TAB3 + TAB2
- the complex of MAP3K7 + TAB3 + TAB2 -> CHUK/IKBKB/105471007 [IKBKG] (phosphorylation)
- SREBF1 -> SREBF1 (indirect effect)
- SREBF1 => FASN; ACACA; SCD/SCD5; LPIN2/LPIN1/LPIN3
- TRA2A/TRA2B -> LPIN2/LPIN1/LPIN3
- LPIN2/LPIN1/LPIN3 -> the complex of PPARA + PPARGC1A
- LPIN2/LPIN1/LPIN3 -| SREBF1
- the complex of PPARA + PPARGC1A => CPT1A; ACADVL; ACADM; ACOX1/ACOX3; FABP1
- ADIPOQ -> ADIPOR2/ADIPOR1
- ADIPOR2/ADIPOR1 -> Calcium cation (indirect effect)
- Calcium cation -> CAMKK2
- CAMKK2 -> PRKAA1 group (PRKAA1, PRKAA2, PRKAB2, PRKAB1, PRKAG2, PRKAG3, PRKAG1) (phosphorylation)
- PRKAA1 group -> PPARGC1A; MLYCD (phosphorylation)
- PRKAA1 group -| ACACB; ACACA (phosphorylation)
- PRKAA1 group -> NAD+
- PRKAA1 group -| SREBF1 (indirect effect)
- NAD+ -> SIRT1
- Ethanol -| ADIPOR2/ADIPOR1; PRKAA1 group (indirect effect)
- Ethanol -> NOX4
- NOX4 -> Reactive oxygen species
- Reactive oxygen species -| AKT3/AKT1/AKT2
- Reactive oxygen species -> MAP3K5; MAP2K3/MAP2K6; MAP3K14
- MAP3K5 -> MAP2K4/MAP2K7
- MAP2K4/MAP2K7 -> MAPK10/MAPK9/MAPK8 (phosphorylation)
- AKT3/AKT1/AKT2 -> CTNNB1 (phosphorylation)
- AKT3/AKT1/AKT2 -| GSK3B (phosphorylation)
- GSK3B -| CTNNB1 (phosphorylation)
- CTNNB1 -> TCF7 group (TCF7, TCF7L1, TCF7L2, LEF1)
- TCF7 group => CCND1
- MAP2K3/MAP2K6 -> MAPK14 group (MAPK14, MAPK13, MAPK11, MAPK12)
- MAP3K14 -> CHUK/IKBKB/105471007 [IKBKG]
- NFKBIA -/- RELA/NFKB1
- Acetaldehyde -| PRKAA1 group (indirect effect)
- Malonyl-CoA -| CPT1A/CPT1B/CPT1C
- Reactive oxygen species -| PRKAA1 group (indirect effect)

Genes
- 105477045: alcohol dehydrogenase class-3-like [K00121; EC 1.1.1.284, 1.1.1.1]
- ADH5 (105486384): alcohol dehydrogenase class-3 [K00121; EC 1.1.1.284, 1.1.1.1]
- ALDH1B1 (105477178): aldehyde dehydrogenase X, mitochondrial [K00128; EC 1.2.1.3]
- ALDH3A2 (105493337): fatty aldehyde dehydrogenase isoform X2 [K00128; EC 1.2.1.3]
- ALDH2 (112422914): aldehyde dehydrogenase, mitochondrial [K00128; EC 1.2.1.3]
- ALDH9A1 (105492964): LOW QUALITY PROTEIN: 4-trimethylaminobutyraldehyde dehydrogenase [K00149; EC 1.2.1.47, 1.2.1.3]
- ACOX1 (105469186): peroxisomal acyl-coenzyme A oxidase 1 isoform X1 [K00232; EC 1.3.3.6]
- ACOX3 (105483885): peroxisomal acyl-coenzyme A oxidase 3 isoform X1 [K00232; EC 1.3.3.6]
- ACADM (105482658): medium-chain specific acyl-CoA dehydrogenase, mitochondrial [K00249; EC 1.3.8.7]
- SCD (105478492): LOW QUALITY PROTEIN: acyl-CoA desaturase [K00507; EC 1.14.19.1]
- SCD5 (105496853): stearoyl-CoA desaturase 5 [K00507; EC 1.14.19.1]
- FASN (105469332): fatty acid synthase [K00665; EC 2.3.1.85]
- C2 (105497597): complement C2 isoform X1 [K01332; EC 3.4.21.43]
- MLYCD (105496760): malonyl-CoA decarboxylase, mitochondrial [K01578; EC 4.1.1.9]
- ACACB (105493456): acetyl-CoA carboxylase 2 isoform X1 [K01946; EC 6.4.1.2, 6.3.4.14, 2.1.3.15]
- CTNNB1 (105480261): catenin beta-1 isoform X1 [K02105]
- CASP3 (105466747): LOW QUALITY PROTEIN: caspase-3 [K02187; EC 3.4.22.56]
- 105492342: caspase-3-like isoform X1 [K02187; EC 3.4.22.56]
- FADD (105469733): FAS-associated death domain protein [K02373]
- NFKB1 (105486337): nuclear factor NF-kappa-B p105 subunit isoform X3 [K02580]
- TCF7 (105467144): transcription factor 7 [K02620]
- RIPK1 (105487318): receptor-interacting serine/threonine-protein kinase 1 isoform X1 [K02861; EC 2.7.11.1]
- GSK3B (105470323): glycogen synthase kinase-3 beta isoform X1 [K03083; EC 2.7.11.26]
- TNF (105497642): tumor necrosis factor isoform X2 [K03156]
- TNFRSF1A (105484176): tumor necrosis factor receptor superfamily member 1A [K03158]
- TRADD (105491441): tumor necrosis factor receptor type 1-associated DEATH domain protein isoform X2 [K03171]
- TRAF3 (105467377): TNF receptor-associated factor 3 isoform X1 [K03174]
- TRAF6 (105471571): TNF receptor-associated factor 6 [K03175; EC 2.3.2.27]
- C1QA (105494405): complement C1q subcomponent subunit A [K03986]
- C1QB (105494407): complement C1q subcomponent subunit B [K03987]
- C1QC (105494406): complement C1q subcomponent subunit C [K03988]
- C4A (105497592): complement C4-A [K03989]
- C3 (105487051): complement C3 [K03990]
- C5 (105487149): complement C5 isoform X1 [K03994]
- C3AR1 (105499866): C3a anaphylatoxin chemotactic receptor [K04009]
- C5AR1 (105478605): C5a anaphylatoxin chemotactic receptor 1 [K04010]
- FASLG (105484428): tumor necrosis factor ligand superfamily member 6 [K04389]
- STAMBPL1 (105480710): tumor necrosis factor receptor superfamily member 6 precursor [K04390]
- CD14 (105467032): monocyte differentiation antigen CD14 [K04391]
- CASP8 (105468105): caspase-8 isoform X1 [K04398; EC 3.4.22.61]
- TAB1 (105464421): TAK1-binding protein 1 [K04403]
- TAB2 (105489001): TGF-beta-activated kinase 1 and MAP3K7-binding protein 2 isoform X1 [K04404]
- MAP3K5 (105465677): mitogen-activated protein kinase kinase kinase 5 isoform X1 [K04426; EC 2.7.11.25]
- MAP3K7 (105496641): mitogen-activated protein kinase kinase kinase 7 isoform X1 [K04427; EC 2.7.11.25]
- MAP2K4 (105473552): dual specificity mitogen-activated protein kinase kinase 4 isoform X1 [K04430; EC 2.7.12.2]
- MAP2K7 (105481345): LOW QUALITY PROTEIN: dual specificity mitogen-activated protein kinase kinase 7 [K04431; EC 2.7.12.2]
- MAP2K3 (105493311): dual specificity mitogen-activated protein kinase kinase 3 isoform X1 [K04432; EC 2.7.12.2]
- MAP2K6 (105469063): dual specificity mitogen-activated protein kinase kinase 6 isoform X1 [K04433; EC 2.7.12.2]
- MAPK10 (105479668): mitogen-activated protein kinase 10 isoform X1 [K04440; EC 2.7.11.24]
- MAPK9 (105484084): mitogen-activated protein kinase 9 [K04440; EC 2.7.11.24]
- MAPK8 (105486663): mitogen-activated protein kinase 8 isoform X1 [K04440; EC 2.7.11.24]
- MAPK14 (105474512): mitogen-activated protein kinase 14 isoform X1 [K04441; EC 2.7.11.24]
- MAPK13 (105474514): mitogen-activated protein kinase 13 isoform X1 [K04441; EC 2.7.11.24]
- MAPK11 (105489757): mitogen-activated protein kinase 11 [K04441; EC 2.7.11.24]
- MAPK12 (105489758): mitogen-activated protein kinase 12 isoform X1 [K04441; EC 2.7.11.24]
- AKT3 (105474669): RAC-gamma serine/threonine-protein kinase isoform X1 [K04456; EC 2.7.11.1]
- AKT1 (105489842): RAC-alpha serine/threonine-protein kinase [K04456; EC 2.7.11.1]
- AKT2 (105495343): RAC-beta serine/threonine-protein kinase isoform X1 [K04456; EC 2.7.11.1]
- MAP3K14 (105468661): mitogen-activated protein kinase kinase kinase 14 [K04466; EC 2.7.11.25]
- CHUK (105478402): inhibitor of nuclear factor kappa-B kinase subunit alpha isoform X1 [K04467; EC 2.7.11.10]
- TCF7L1 (105465371): transcription factor 7-like 1 [K04490]
- TCF7L2 (105467983): transcription factor 7-like 2 [K04491]
- LEF1 (105486288): lymphoid enhancer-binding factor 1 [K04492]
- CCND1 (105469727): G1/S-specific cyclin-D1 [K04503]
- IL1B (105471787): interleukin-1 beta [K04519]
- MYD88 (105480196): myeloid differentiation primary response protein MyD88 [K04729]
- IRAK1 (105467308): interleukin-1 receptor-associated kinase 1 [K04730; EC 2.7.11.1]
- IRAK4 (105470108): interleukin-1 receptor-associated kinase 4 isoform X1 [K04733; EC 2.7.11.1]
- NFKBIA (105477978): NF-kappa-B inhibitor alpha [K04734]
- RELA (105469585): transcription factor p65 isoform X1 [K04735]
- IL17RA (105480764): interleukin 17 receptor A [K05164]
- IL17RC (105477678): interleukin 17 receptor C [K05166]
- LBP (105496327): lipopolysaccharide-binding protein [K05399]
- LY96 (105483574): lymphocyte antigen 96 [K05400]
- TIRAP (105476239): toll-interleukin 1 receptor (TIR) domain-containing adaptor protein [K05403]
- IL6 (105475680): interleukin-6 isoform X1 [K05405]
- IL12A (105488536): interleukin-12 subunit alpha [K05406]
- TBK1 (105473459): serine/threonine-protein kinase TBK1 [K05410; EC 2.7.11.10]
- IRF3 (105497189): interferon regulatory factor 3 isoform X1 [K05411]
- IFNA21 (105465888): LOW QUALITY PROTEIN: interferon alpha-21 [K05414]
- 105498418: interferon alpha-1/13-like [K05414]
- IFNA8 (105498422): interferon alpha-8 [K05414]
- IFNA6 (105498424): interferon alpha-6 [K05414]
- 105498425: interferon alpha-1/13 [K05414]
- 105498426: interferon alpha-2 [K05414]
- 105498430: interferon alpha-4 [K05414]
- IFNB1 (105465886): interferon beta [K05415]
- IL12B (105482347): interleukin-12 subunit beta [K05425]
- IL17A (105490870): interleukin 17A [K05489]
- 105471157: growth-regulated alpha protein-like [K05505]
- 105477292: uncharacterized protein LOC105477292 [K05505]
- CXCL1 (105477297): growth-regulated alpha protein [K05505]
- 105477387: C-X-C motif chemokine 3-like [K05505]
- TICAM1 (105485089): TIR domain-containing adapter molecule 1 [K05842]
- SREBF1 (105491064): sterol regulatory element-binding transcription factor 1 [K07197]
- PRKAA1 (105487437): 5'-AMP-activated protein kinase catalytic subunit alpha-1 isoform X1 [K07198; EC 2.7.11.31]
- PRKAA2 (105495129): 5'-AMP-activated protein kinase catalytic subunit alpha-2 [K07198; EC 2.7.11.31]
- PRKAB2 (105479021): 5'-AMP-activated protein kinase subunit beta-2 [K07199]
- PRKAB1 (105494900): 5'-AMP-activated protein kinase subunit beta-1 isoform X1 [K07199]
- PRKAG2 (105474924): 5'-AMP-activated protein kinase subunit gamma-2 isoform X1 [K07200]
- PRKAG3 (105481231): 5'-AMP-activated protein kinase subunit gamma-3 isoform X1 [K07200]
- PRKAG1 (105492889): 5'-AMP-activated protein kinase subunit gamma-1 isoform X1 [K07200]
- FOXO1 (105491751): forkhead box protein O1 [K07201]
- PPARGC1A (105487840): peroxisome proliferator-activated receptor gamma coactivator 1-alpha isoform X1 [K07202]
- IKBKB (105476527): inhibitor of nuclear factor kappa-B kinase subunit beta isoform X1 [K07209; EC 2.7.11.10]
- 105471007: LOW QUALITY PROTEIN: NF-kappa-B essential modulator-like [K07210]
- IKBKE (105484842): inhibitor of nuclear factor kappa-B kinase subunit epsilon isoform X1 [K07211; EC 2.7.11.10]
- PPARA (105489798): peroxisome proliferator-activated receptor alpha [K07294]
- ADIPOQ (105470896): adiponectin isoform X1 [K07296]
- ADIPOR2 (105484107): adiponectin receptor [K07297]
- ADIPOR1 (105484958): adiponectin receptor [K07297]
- CAMKK2 (105495499): LOW QUALITY PROTEIN: calcium/calmodulin-dependent protein kinase kinase 2 [K07359; EC 2.7.11.17]
- CYP2E1 (105471354): cytochrome P450 2E1 [K07415; EC 1.14.14.-]
- FABP1 (105496022): fatty acid-binding protein 1, liver [K08750]
- CPT1A (105469713): carnitine O-palmitoyltransferase 1, liver isoform [K08765; EC 2.3.1.21]
- FOXO3 (105492041): forkhead box protein O3 [K09408]
- ACADVL (105473163): very long-chain specific acyl-CoA dehydrogenase, mitochondrial [K09479; EC 1.3.8.9]
- CXCL8 (105477300): interleukin-8 precursor [K10030]
- TLR4 (105487117): toll-like receptor 4 precursor [K10160]
- ACACA (105476887): acetyl-CoA carboxylase 1 isoform X1 [K11262; EC 6.4.1.2, 6.3.4.14, 2.1.3.15]
- SIRT1 (105466131): NAD-dependent protein deacetylase sirtuin-1 isoform X1 [K11411; EC 2.3.1.286]
- TAB3 (105490353): TAK1-binding protein 3 [K12793]
- TRA2A (105475693): transformer-2 protein homolog alpha isoform X1 [K12897]
- TRA2B (105480153): transformer-2 protein homolog beta isoform X1 [K12897]
- ADH7 (105486373): alcohol dehydrogenase class 4 mu/sigma chain isoform X1 [K13951; EC 1.1.1.1]
- 105486374: alcohol dehydrogenase 1C [K13951; EC 1.1.1.1]
- 105486376: LOW QUALITY PROTEIN: alcohol dehydrogenase 1C-like [K13951; EC 1.1.1.1]
- 105486377: alcohol dehydrogenase 1A-like [K13951; EC 1.1.1.1]
- 105486378: alcohol dehydrogenase 1B [K13951; EC 1.1.1.1]
- 105486440: alcohol dehydrogenase 1A-like [K13951; EC 1.1.1.1]
- ADH6 (105486383): alcohol dehydrogenase 6 isoform X1 [K13952; EC 1.1.1.1]
- ADH4 (105486380): alcohol dehydrogenase 4 isoform X1 [K13980; EC 1.1.1.1]
- ALDH7A1 (105463163): alpha-aminoadipic semialdehyde dehydrogenase [K14085; EC 1.2.1.31, 1.2.1.8, 1.2.1.3]
- 105468632: alpha-aminoadipic semialdehyde dehydrogenase [K14085; EC 1.2.1.31, 1.2.1.8, 1.2.1.3]
- LPIN2 (105478818): phosphatidate phosphatase LPIN2 isoform X1 [K15728; EC 3.1.3.4]
- LPIN1 (105486474): phosphatidate phosphatase LPIN1 isoform X1 [K15728; EC 3.1.3.4]
- LPIN3 (105496363): phosphatidate phosphatase LPIN3 isoform X1 [K15728; EC 3.1.3.4]
- CPT1B (105489740): carnitine O-palmitoyltransferase 1, muscle isoform isoform X1 [K19523; EC 2.3.1.21]
- CPT1C (105497188): carnitine O-palmitoyltransferase 1, brain isoform isoform X1 [K19524; EC 2.3.1.21]
- NOX4 (105468896): NADPH oxidase 4 [K21423; EC 1.6.3.-]
